# Protein modification > targeting peptide maturation > endomembrane system > gamma secretase complex > catalytic component PS

Organism: Physcomitrium patens
Source: MapMan bin assignment (MapMan store resource 542)

Genes assigned to this bin (1):
- pp3c3_30410v3.1

Identifier: 18.11.1.5.1
Parent bin: Protein modification > targeting peptide maturation > endomembrane system > gamma secretase complex
